1,4-dihydroxy-2-naphthoate biosynthesis in Allobacillus salarius

Class: Quinol/quinone metabolism. Proteins placed by automatic annotation (unreviewed entries).

Sub-pathway: 1,4-dihydroxy-2-naphthoate from chorismate
Step 1 of 7: isochorismate synthase (EC 5.4.4.2). Genes: menF (FPQ13_10690, A0A556PBR8)
  chorismate = isochorismate [RHEA:18985]
Step 2 of 7: 2-succinyl-5-enolpyruvyl-6-hydroxy-3-cyclohexene-1-carboxylic-acid synthase (EC 2.2.1.9). Genes: menD (FPQ13_10695, A0A556PBU5)
  isochorismate + 2-oxoglutarate + H(+) = 5-enolpyruvoyl-6-hydroxy-2-succinyl-cyclohex-3-ene-1-carboxylate + CO2 [RHEA:25593]
Step 3 of 7: 2-succinyl-6-hydroxy-2,4-cyclohexadiene-1-carboxylate synthase (EC 4.2.99.20). Genes: menH (FPQ13_10700, A0A556PBT1)
  5-enolpyruvoyl-6-hydroxy-2-succinyl-cyclohex-3-ene-1-carboxylate = (1R,6R)-6-hydroxy-2-succinyl-cyclohexa-2,4-diene-1-carboxylate + pyruvate [RHEA:25597]
Step 4 of 7: o-succinylbenzoate synthase (EC 4.2.1.113). Genes: menC (FPQ13_12490, A0A556P6K0)
  (1R,6R)-6-hydroxy-2-succinyl-cyclohexa-2,4-diene-1-carboxylate = 2-succinylbenzoate + H2O [RHEA:10196]
Step 5 of 7: o-succinylbenzoate--CoA ligase (EC 6.2.1.26). Genes: menE (FPQ13_10725, A0A556PBW0)
  2-succinylbenzoate + ATP + CoA = 2-succinylbenzoyl-CoA + AMP + diphosphate [RHEA:17009]
Step 6 of 7: 1,4-dihydroxy-2-naphthoyl-CoA synthase (EC 4.1.3.36). Genes: menB (FPQ13_10705, A0A556PBT7)
  2-succinylbenzoyl-CoA + H(+) = 1,4-dihydroxy-2-naphthoyl-CoA + H2O [RHEA:26562]
